A KEGG organism pathway
Organism: Mycobacterium sp. MCS (Prokaryotes > Bacteria > Actinomycetota > Mycobacterium)
Genes are placed on KEGG's reference pathway by orthology. The organism may not use every step.

## Reactions
  L-Glutamate => gamma-L-Glutamyl-L-cysteine. ATP + L-Glutamate + L-Cysteine <=> ADP + Orthophosphate + gamma-L-Glutamyl-L-cysteine (R00894, EC 6.3.2.2). Catalysed by glutamate---cysteine ligase: Mmcs_4882; glutamate---cysteine ligase / carboxylate-amine ligase: Mmcs_0573.
  5-Oxoproline => L-Glutamate. ATP + 5-Oxoproline + 2 H2O <=> ADP + Orthophosphate + L-Glutamate (R00251, EC 3.5.2.9). Catalysed by 5-oxoprolinase (ATP-hydrolysing) subunit A: Mmcs_4727.
  Glutathione => Glutathione disulfide. Hydrogen peroxide + 2 Glutathione <=> Glutathione disulfide + 2 H2O (R00274, EC 1.11.1.9). Catalysed by glutathione peroxidase: Mmcs_4557.
  Glutathione => Cys-Gly + L-Glutamate. Glutathione + H2O <=> Cys-Gly + L-Glutamate (R00494, EC 3.4.19.13). Catalysed by gamma-glutamyltranspeptidase / glutathione hydrolase: Mmcs_0872, Mmcs_2394.
  Cys-Gly => Glycine + L-Cysteine. Cys-Gly + H2O <=> L-Cysteine + Glycine (R00899, EC 3.4.11.1, 3.4.11.2). Catalysed by leucyl aminopeptidase: Mmcs_3310; aminopeptidase N: Mmcs_3605.
  Glutathione + L-Amino acid => (5-L-Glutamyl)-L-amino acid + Cys-Gly. Glutathione + L-Amino acid <=> Cys-Gly + (5-L-Glutamyl)-L-amino acid (R01262, EC 2.3.2.2). Catalysed by gamma-glutamyltranspeptidase / glutathione hydrolase: Mmcs_0872, Mmcs_2394.
  R-S-Glutathione => R-S-Cysteinylglycine + L-Glutamate. R-S-Glutathione + H2O <=> R-S-Cysteinylglycine + L-Glutamate (R03916, EC 2.3.2.2). Catalysed by gamma-glutamyltranspeptidase / glutathione hydrolase: Mmcs_0872, Mmcs_2394.
  R-S-Cysteinylglycine => S-Substituted L-cysteine + Glycine. R-S-Cysteinylglycine + H2O <=> S-Substituted L-cysteine + Glycine (R04951, EC 3.4.11.1, 3.4.11.2). Catalysed by leucyl aminopeptidase: Mmcs_3310; aminopeptidase N: Mmcs_3605.
  NADP+ => NADPH. Isocitrate + NADP+ <=> 2-Oxoglutarate + CO2 + NADPH + H+ (R00267, EC 1.1.1.42). Catalysed by isocitrate dehydrogenase: Mmcs_1209.
  NADP+ => NADPH. 6-Phospho-D-gluconate + NADP+ <=> D-Ribulose 5-phosphate + CO2 + NADPH + H+ (R01528, EC 1.1.1.44). Catalysed by 6-phosphogluconate dehydrogenase: Mmcs_0003, Mmcs_2812.
  NADP+ => NADPH. beta-D-Glucose 6-phosphate + NADP+ <=> D-Glucono-1,5-lactone 6-phosphate + NADPH + H+ (R02736, EC 1.1.1.363, 1.1.1.49). Catalysed by glucose-6-phosphate 1-dehydrogenase: Mmcs_4976, Mmcs_2412, Mmcs_0459.
  Putrescine => Spermidine. S-Adenosylmethioninamine + Putrescine <=> 5'-Methylthioadenosine + Spermidine (R01920, EC 2.5.1.16). Catalysed by spermidine synthase: Mmcs_1882.
  Cadaverine => Aminopropylcadaverine. S-Adenosylmethioninamine + Cadaverine <=> 5'-Methylthioadenosine + Aminopropylcadaverine (R08359, EC 2.5.1.16). Catalysed by spermidine synthase: Mmcs_1882.

This pathway is Glutathione metabolism - Mycobacterium sp. MCS.
KEGG pathway mmc00480
Class: Metabolism > Metabolism of other amino acids
